Organism: Actinomyces naeslundii FDAARGOS 1037, genome GCF_016127855.1 (Actinomycetota); 1 of 9 orthologous groups of one pathway present.

- LpxP, Palmitoleoyl-ACP: Kdo2-lipid-IV acyltransferase (COG1560; EC 2.3.1.242): I6H94_RS08875 (WP_003785801.1, 332 aa)
Not found in this genome: LpxA (COG1043), LpxC (COG0774), LpxD (COG1044), LpxB (COG0763), LpxK (COG1663), KdsA (COG2877), KdsB (COG1212), KdtA (COG1519)

Pathway or system: Lipid A biosynthesis.
